Organism: Sphaerosporella brunnea. Proteins placed by automatic annotation (unreviewed entries).

Member: thymidylate synthase (EC 2.1.1.45). Genes: FN846DRAFT_652347 (A0A5J5EBN7)
  dUMP + (6R)-5,10-methylene-5,6,7,8-tetrahydrofolate = 7,8-dihydrofolate + dTMP [RHEA:12104]

Pathway: dTTP biosynthesis (pyrimidine metabolism) in Sphaerosporella brunnea.
